Pathway: Lysine biosynthesis - Fictibacillus arsenicus
KEGG pathway far00300
Organism: Fictibacillus arsenicus (Prokaryotes > Bacteria > Bacilli > Fictibacillus)
Projected from a reference pathway through KEGG orthologs, so not all of it need apply to this organism.
Class: Metabolism > Amino acid metabolism

Lysine biosynthesis, acetyl-DAP pathway, aspartate => lysine (module M00525, complete in this genome):
(1) L-Aspartate => 4-Phospho-L-aspartate. ATP + L-Aspartate <=> ADP + 4-Phospho-L-aspartate (R00480, EC 2.7.2.4). Catalysed by aspartate kinase: ABE41_009985, ABE41_014060.
(2) 4-Phospho-L-aspartate => L-Aspartate 4-semialdehyde. L-Aspartate 4-semialdehyde + Orthophosphate + NADP+ <=> 4-Phospho-L-aspartate + NADPH + H+ (R02291, EC 1.2.1.11). Catalysed by aspartate-semialdehyde dehydrogenase: ABE41_009980.
(3) L-Aspartate 4-semialdehyde => (2S,4S)-4-Hydroxy-2,3,4,5-tetrahydrodipicolinate. L-Aspartate 4-semialdehyde + Pyruvate <=> (2S,4S)-4-Hydroxy-2,3,4,5-tetrahydrodipicolinate + H2O (R10147, EC 4.3.3.7). Catalysed by 4-hydroxy-tetrahydrodipicolinate synthase: ABE41_008060, ABE41_009990.
(4) (2S,4S)-4-Hydroxy-2,3,4,5-tetrahydrodipicolinate => 2,3,4,5-Tetrahydrodipicolinate. 2,3,4,5-Tetrahydrodipicolinate + NAD+ + H2O <=> (2S,4S)-4-Hydroxy-2,3,4,5-tetrahydrodipicolinate + NADH + H+ (R04198, EC 1.17.1.8). Catalysed by 4-hydroxy-tetrahydrodipicolinate reductase: ABE41_011730. Alternatively: 2,3,4,5-Tetrahydrodipicolinate + NADP+ + H2O <=> (2S,4S)-4-Hydroxy-2,3,4,5-tetrahydrodipicolinate + NADPH + H+ (R04199, EC 1.17.1.8). Catalysed by 4-hydroxy-tetrahydrodipicolinate reductase: ABE41_011730.
(5) 2,3,4,5-Tetrahydrodipicolinate => N-Acetyl-L-2-amino-6-oxopimelate. 2,3,4,5-Tetrahydrodipicolinate + Acetyl-CoA + H2O <=> N-Acetyl-L-2-amino-6-oxopimelate + CoA (R04364, EC 2.3.1.89). Catalysed by tetrahydrodipicolinate N-acetyltransferase: ABE41_008835.
(6) N-Acetyl-L-2-amino-6-oxopimelate => N6-Acetyl-LL-2,6-diaminoheptanedioate. N6-Acetyl-LL-2,6-diaminoheptanedioate + 2-Oxoglutarate <=> N-Acetyl-L-2-amino-6-oxopimelate + L-Glutamate (R04467, EC 2.6.1.-). Catalysed by aminotransferase: ABE41_010620.
(7) N6-Acetyl-LL-2,6-diaminoheptanedioate <=> LL-2,6-Diaminoheptanedioate. N6-Acetyl-LL-2,6-diaminoheptanedioate + H2O <=> Acetate + LL-2,6-Diaminoheptanedioate (R02733, EC 3.5.1.47). Catalysed by N-acetyldiaminopimelate deacetylase: ABE41_008840.
(8) LL-2,6-Diaminoheptanedioate <=> meso-2,6-Diaminoheptanedioate (R02735, EC 5.1.1.7). Catalysed by diaminopimelate epimerase: ABE41_015475.
(9) meso-2,6-Diaminoheptanedioate => L-Lysine. meso-2,6-Diaminoheptanedioate <=> L-Lysine + CO2 (R00451, EC 4.1.1.20). Catalysed by diaminopimelate decarboxylase: ABE41_012130.

Lysine biosynthesis, succinyl-DAP pathway, aspartate => lysine (module M00016, partly present):
(1) L-Aspartate => 4-Phospho-L-aspartate. Reaction R00480 (ABE41_009985, ABE41_014060), as in step 1 of module M00525.
(2) 4-Phospho-L-aspartate => L-Aspartate 4-semialdehyde. Reaction R02291 (ABE41_009980), as in step 2 of module M00525.
(3) L-Aspartate 4-semialdehyde => (2S,4S)-4-Hydroxy-2,3,4,5-tetrahydrodipicolinate. Reaction R10147 (ABE41_008060, ABE41_009990), as in step 3 of module M00525.
(4) (2S,4S)-4-Hydroxy-2,3,4,5-tetrahydrodipicolinate => 2,3,4,5-Tetrahydrodipicolinate. Reaction R04198 (ABE41_011730), as in step 4 of module M00525. Alternatively: Reaction R04199 (ABE41_011730), as in step 4 of module M00525.
(5) 2,3,4,5-Tetrahydrodipicolinate => N-Succinyl-2-L-amino-6-oxoheptanedioate. Reaction R04365. No gene is listed for this step.
(6) N-Succinyl-2-L-amino-6-oxoheptanedioate <=> N-Succinyl-LL-2,6-diaminoheptanedioate. N-Succinyl-LL-2,6-diaminoheptanedioate + 2-Oxoglutarate <=> N-Succinyl-2-L-amino-6-oxoheptanedioate + L-Glutamate (R04475, EC 2.6.1.17). Catalysed by acetylornithine/N-succinyldiaminopimelate aminotransferase: ABE41_015535.
(7) N-Succinyl-LL-2,6-diaminoheptanedioate => LL-2,6-Diaminoheptanedioate. N-Succinyl-LL-2,6-diaminoheptanedioate + H2O <=> Succinate + LL-2,6-Diaminoheptanedioate (R02734, EC 3.5.1.18). Catalysed by succinyl-diaminopimelate desuccinylase: ABE41_014735.
(8) LL-2,6-Diaminoheptanedioate <=> meso-2,6-Diaminoheptanedioate. Reaction R02735 (ABE41_015475), as in step 8 of module M00525.
(9) meso-2,6-Diaminoheptanedioate => L-Lysine. Reaction R00451 (ABE41_012130), as in step 9 of module M00525.

Further reactions:
  meso-2,6-Diaminoheptanedioate => UDP-N-acetylmuramoyl-L-alanyl-gamma-D-glutamyl-meso-2,6-diaminopimelate. ATP + UDP-N-acetylmuramoyl-L-alanyl-D-glutamate + meso-2,6-Diaminoheptanedioate <=> ADP + Orthophosphate + UDP-N-acetylmuramoyl-L-alanyl-gamma-D-glutamyl-meso-2,6-diaminopimelate (R02788, EC 6.3.2.13). Catalysed by UDP-N-acetylmuramoyl-L-alanyl-D-glutamate--2,6-diaminopimelate ligase: ABE41_009215, ABE41_010615.
  UDP-N-acetylmuramoyl-L-alanyl-gamma-D-glutamyl-meso-2,6-diaminopimelate => UDP-N-acetylmuramoyl-L-alanyl-D-glutamyl-6-carboxy-L-lysyl-D-alanyl-D-alanine. ATP + UDP-N-acetylmuramoyl-L-alanyl-gamma-D-glutamyl-meso-2,6-diaminopimelate + D-Alanyl-D-alanine <=> ADP + Orthophosphate + UDP-N-acetylmuramoyl-L-alanyl-D-glutamyl-6-carboxy-L-lysyl-D-alanyl-D-alanine (R04617, EC 6.3.2.10). Catalysed by UDP-N-acetylmuramoyl-tripeptide--D-alanyl-D-alanine ligase: ABE41_009220.
  L-Homoserine <=> L-Aspartate 4-semialdehyde. L-Homoserine + NAD+ <=> L-Aspartate 4-semialdehyde + NADH + H+ (R01773, EC 1.1.1.3). Catalysed by homoserine dehydrogenase: ABE41_004585, ABE41_016020.
  L-Homoserine <=> L-Aspartate 4-semialdehyde. L-Homoserine + NADP+ <=> L-Aspartate 4-semialdehyde + NADPH + H+ (R01775, EC 1.1.1.3). Catalysed by homoserine dehydrogenase: ABE41_004585, ABE41_016020.

Modules complete in this genome:
  Lysine biosynthesis, acetyl-DAP pathway, aspartate => lysine (M00525)
